Pathway: Alanine, aspartate and glutamate metabolism - Sulfurimonas diazotrophicus
KEGG pathway sdiz00250
Organism: Sulfurimonas diazotrophicus (Prokaryotes > Bacteria > Campylobacterota > Sulfurimonas)
Genes are placed on KEGG's reference pathway by orthology. The organism may not use every step.
Only part of this genome's gene assignments is listed here.
Class: Metabolism > Amino acid metabolism

[Reactions]
  L-Glutamate <=> Ammonia + 2-Oxoglutarate. L-Glutamate + NADP+ + H2O <=> 2-Oxoglutarate + Ammonia + NADPH + H+ (R00248, EC 1.4.1.13). Catalysed by glutamate synthase (NADPH) large chain: gltB (WCY31_05470).
  L-Glutamine + 2-Oxoglutarate => L-Glutamate. 2 L-Glutamate + NADP+ <=> L-Glutamine + 2-Oxoglutarate + NADPH + H+ (R00114, EC 1.4.1.13). Catalysed by glutamate synthase (NADPH) large chain: gltB.
  L-Glutamate => L-Glutamine. ATP + L-Glutamate + Ammonia <=> ADP + Orthophosphate + L-Glutamine (R00253, EC 6.3.1.2). Catalysed by glutamine synthetase: glnA (WCY31_02125).
  L-Glutamine => Ammonia + L-Glutamate. L-Glutamine + H2O <=> L-Glutamate + Ammonia (R00256, EC 3.5.1.2, 6.3.5.5). Catalysed by carbamoyl-phosphate synthase large subunit: carB (WCY31_09405); carbamoyl-phosphate synthase small subunit: carA (WCY31_00935); phosphoribosylformylglycinamidine synthase subunit PurQ / glutaminase: purQ (WCY31_08530).
  L-Glutamine => Carbamoyl phosphate. 2 ATP + L-Glutamine + HCO3- + H2O <=> 2 ADP + Orthophosphate + L-Glutamate + Carbamoyl phosphate (R00575, EC 6.3.5.5). Catalysed by carbamoyl-phosphate synthase large subunit: carB; carbamoyl-phosphate synthase small subunit: carA.
  L-Glutamine => D-Glucosamine 6-phosphate. L-Glutamine + D-Fructose 6-phosphate <=> L-Glutamate + D-Glucosamine 6-phosphate (R00768, EC 2.6.1.16). Catalysed by glutamine---fructose-6-phosphate transaminase (isomerizing): glmS (WCY31_10945).
  L-Glutamine => 5-Phosphoribosylamine. 5-Phosphoribosylamine + Diphosphate + L-Glutamate <=> L-Glutamine + 5-Phospho-alpha-D-ribose 1-diphosphate + H2O (R01072, EC 2.4.2.14). Catalysed by amidophosphoribosyltransferase: purF (WCY31_11560).
  Pyruvate => L-Alanine. L-Alanine + NAD+ + H2O <=> Pyruvate + Ammonia + NADH + H+ (R00396, EC 1.4.1.1). Catalysed by alanine dehydrogenase: ald (WCY31_07900).
  L-Aspartate => Oxaloacetate. L-Aspartate + H2O + Oxygen <=> Oxaloacetate + Ammonia + Hydrogen peroxide (R00357, EC 1.4.3.16). Catalysed by L-aspartate oxidase: nadB (WCY31_10325).
  L-Aspartate <=> L-Asparagine. ATP + L-Aspartate + L-Glutamine + H2O <=> AMP + Diphosphate + L-Asparagine + L-Glutamate (R00578, EC 6.3.5.4). Catalysed by asparagine synthase (glutamine-hydrolysing): asnB (WCY31_12160).
  L-Aspartate => N6-(1,2-Dicarboxyethyl)-AMP. GTP + IMP + L-Aspartate <=> GDP + Orthophosphate + N6-(1,2-Dicarboxyethyl)-AMP (R01135, EC 6.3.4.4). Catalysed by adenylosuccinate synthase: WCY31_01240.
  N6-(1,2-Dicarboxyethyl)-AMP => Fumarate. N6-(1,2-Dicarboxyethyl)-AMP <=> Fumarate + AMP (R01083, EC 4.3.2.2). Catalysed by adenylosuccinate lyase: purB (WCY31_12710).
  L-Aspartate => N-(L-Arginino)succinate. ATP + L-Citrulline + L-Aspartate <=> AMP + Diphosphate + N-(L-Arginino)succinate (R01954, EC 6.3.4.5). Catalysed by argininosuccinate synthase: WCY31_03380.
  N-(L-Arginino)succinate => Fumarate. N-(L-Arginino)succinate <=> Fumarate + L-Arginine (R01086, EC 4.3.2.1). Catalysed by argininosuccinate lyase: argH (WCY31_04630).
